Pool reactions in Vulpes vulpes (part 1 of 2)
Subsystem of 9627 (GEMsforTrophicLevels), a genome-scale metabolic model of Vulpes vulpes. It holds 49 reactions and 21 genes.

- 1-acylglycerol-VLDL pool + H2O => glycerol + fatty acid-VLDL pool in the cytosol. HMR_0010 (EC 3.1.1.23), encoded by ABHD6 or MGLL or ABHD12.
- 0.5 fatty acid-chylomicron pool + 0.5 fatty acid-VLDL pool => fatty acid-uptake pool in the extracellular. HMR_0011, no gene assigned.
- fatty acid-uptake pool => 0.0001 (10Z)-heptadecenoic acid + 0.0001 (11Z,14Z)-eicosadienoic acid + 0.0001 (11Z,14Z,17Z)-eicosatrienoic acid + 0.0001 (13Z)-eicosenoic acid + 0.0001 (13Z)-octadecenoic acid + 0.0001 (13Z,16Z)-docosadienoic acid + 0.0001 (4Z,7Z,10Z,13Z,16Z)-DPA + 0.0001 (6Z,9Z)-octadecadienoic acid + 0.0001 (6Z,9Z,12Z,15Z,18Z)-TPA + 0.0001 (6Z,9Z,12Z,15Z,18Z,21Z)-THA + 0.0001 (7Z)-octadecenoic acid + 0.0001 (7Z)-tetradecenoic acid + 0.0001 (9E)-tetradecenoic acid + 0.0001 (9Z,12Z,15Z,18Z)-TTA + 0.0001 (9Z,12Z,15Z,18Z,21Z)-TPA + 0.0001 10,13,16,19-docosatetraenoic acid + 0.0001 10,13,16-docosatriynoic acid + 0.0001 12,15,18,21-tetracosatetraenoic acid + 0.0001 13,16,19-docosatrienoic acid + 0.0001 7-palmitoleic acid + 0.0001 8,11-eicosadienoic acid + 0.0001 9-eicosenoic acid + 0.0001 9-heptadecylenic acid + 0.0001 adrenic acid + 0.0082 arachidonate + 0.0001 behenic acid + 0.0001 cerotic acid + 0.0001 cis-cetoleic acid + 0.0001 cis-erucic acid + 0.0001 cis-gondoic acid + 0.0001 cis-vaccenic acid + 0.0041 DHA + 0.002 dihomo-gamma-linolenate + 0.0001 DPA + 0.0001 eicosanoate + 0.0001 elaidate + 0.001 EPA + 0.0001 gamma-linolenate + 0.0001 henicosanoic acid + 0.0001 lauric acid + 0.0001 lignocerate + 0.1535 linoleate + 0.0092 linolenate + 0.0001 margaric acid + 0.0001 mead acid + 0.0338 myristic acid + 0.0001 nervonic acid + 0.0001 nonadecylic acid + 0.3837 oleate + 0.0001 omega-3-arachidonic acid + 0.3015 palmitate + 0.0522 palmitolate + 0.0001 pentadecylic acid + 0.0001 physeteric acid + 0.046 stearate + 0.0001 stearidonic acid + 0.0001 tricosanoic acid + 0.0001 tridecylic acid + 0.0001 ximenic acid in the extracellular. HMR_0012, no gene assigned.
- HDL => 20 cholesterol + 160 cholesterol-ester pool + HDL remnant in the extracellular. HMR_0013 (EC 3.1.1.34), encoded by LPL.
- LDL => 680 cholesterol + 1515 cholesterol-ester pool + LDL remnant in the extracellular. HMR_0014 (EC 3.1.1.34), encoded by LPL.
- 2 bile-PC pool + PC-LD pool + PE-LD pool => phospholipids extracellular pool in the extracellular. HMR_0477, no gene assigned.
- fatty acid-LD-TG1 pool (liver tissue) => 0.0001 (10Z)-heptadecenoic acid + 0.0001 (11Z,14Z)-eicosadienoic acid + 0.0001 (11Z,14Z,17Z)-eicosatrienoic acid + 0.0001 (13Z)-eicosenoic acid + 0.0001 (13Z)-octadecenoic acid + 0.0001 (13Z,16Z)-docosadienoic acid + 0.0001 (4Z,7Z,10Z,13Z,16Z)-DPA + 0.0001 (6Z,9Z)-octadecadienoic acid + 0.0001 (6Z,9Z,12Z,15Z,18Z)-TPA + 0.0001 (6Z,9Z,12Z,15Z,18Z,21Z)-THA + 0.0001 (7Z)-octadecenoic acid + 0.0001 (7Z)-tetradecenoic acid + 0.0001 (9E)-tetradecenoic acid + 0.0001 (9Z,12Z,15Z,18Z)-TTA + 0.0001 (9Z,12Z,15Z,18Z,21Z)-TPA + 0.0001 10,13,16,19-docosatetraenoic acid + 0.0001 10,13,16-docosatriynoic acid + 0.0001 12,15,18,21-tetracosatetraenoic acid + 0.0001 13,16,19-docosatrienoic acid + 0.0001 7-palmitoleic acid + 0.0001 8,11-eicosadienoic acid + 0.0001 9-eicosenoic acid + 0.0001 9-heptadecylenic acid + 0.0001 adrenic acid + 0.0024 arachidonate + 0.0001 behenic acid + 0.0001 cerotic acid + 0.0001 cis-cetoleic acid + 0.0001 cis-erucic acid + 0.0001 cis-gondoic acid + 0.0208 cis-vaccenic acid + 0.0005 DHA + 0.0013 dihomo-gamma-linolenate + 0.0017 DPA + 0.0001 eicosanoate + 0.0001 elaidate + 0.0013 EPA + 0.0048 gamma-linolenate + 0.0001 henicosanoic acid + 0.0001 lauric acid + 0.0001 lignocerate + 0.0741 linoleate + 0.0037 linolenate + 0.0001 margaric acid + 0.0001 mead acid + 0.0096 myristic acid + 0.0001 nervonic acid + 0.0001 nonadecylic acid + 0.122 oleate + 0.0001 omega-3-arachidonic acid + 0.64 palmitate + 0.0286 palmitolate + 0.0001 pentadecylic acid + 0.0001 physeteric acid + 0.082 stearate + 0.0028 stearidonic acid + 0.0001 tricosanoic acid + 0.0001 tridecylic acid + 0.0001 ximenic acid in the cytosol. HMR_0685, no gene assigned. PMID 16137923.
- fatty acid-LD-PC pool (liver tissue) <=> 0.0005 (10Z)-heptadecenoic acid + 0.0005 (11Z,14Z)-eicosadienoic acid + 0.0005 (11Z,14Z,17Z)-eicosatrienoic acid + 0.0005 (13Z)-eicosenoic acid + 0.0005 (13Z)-octadecenoic acid + 0.0005 (13Z,16Z)-docosadienoic acid + 0.0039 (4Z,7Z,10Z,13Z,16Z)-DPA + 0.0005 (6Z,9Z)-octadecadienoic acid + 0.0005 (6Z,9Z,12Z,15Z,18Z)-TPA + 0.0005 (6Z,9Z,12Z,15Z,18Z,21Z)-THA + 0.0005 (7Z)-octadecenoic acid + 0.0005 (7Z)-tetradecenoic acid + 0.0005 (9E)-tetradecenoic acid + 0.0005 (9Z,12Z,15Z,18Z)-TTA + 0.0005 (9Z,12Z,15Z,18Z,21Z)-TPA + 0.0005 10,13,16,19-docosatetraenoic acid + 0.0005 10,13,16-docosatriynoic acid + 0.0005 12,15,18,21-tetracosatetraenoic acid + 0.0005 13,16,19-docosatrienoic acid + 0.0005 7-palmitoleic acid + 0.0005 8,11-eicosadienoic acid + 0.0005 9-eicosenoic acid + 0.0005 9-heptadecylenic acid + 0.0011 adrenic acid + 0.0709 arachidonate + 0.0005 behenic acid + 0.0005 cerotic acid + 0.0005 cis-cetoleic acid + 0.0005 cis-erucic acid + 0.0005 cis-gondoic acid + 0.0271 cis-vaccenic acid + 0.0252 DHA + 0.0228 dihomo-gamma-linolenate + 0.0056 DPA + 0.0005 eicosanoate + 0.0005 elaidate + 0.0109 EPA + 0.0036 gamma-linolenate + 0.0005 henicosanoic acid + 0.0005 lauric acid + 0.0005 lignocerate + 0.2479 linoleate + 0.0047 linolenate + 0.0005 margaric acid + 0.0005 mead acid + 0.0054 myristic acid + 0.0005 nervonic acid + 0.0005 nonadecylic acid + 0.1143 oleate + 0.0178 omega-3-arachidonic acid + 0.2781 palmitate + 0.0105 palmitolate + 0.0005 pentadecylic acid + 0.0005 physeteric acid + 0.1271 stearate + 0.0026 stearidonic acid + 0.0005 tricosanoic acid + 0.0005 tridecylic acid + 0.0005 ximenic acid in the cytosol. HMR_0688, no gene assigned. PMID 16137923.
- fatty acid-LD-SM pool (liver tissue) <=> 0.002 (10Z)-heptadecenoic acid + 0.002 (11Z,14Z)-eicosadienoic acid + 0.002 (11Z,14Z,17Z)-eicosatrienoic acid + 0.002 (13Z)-eicosenoic acid + 0.002 (13Z)-octadecenoic acid + 0.002 (13Z,16Z)-docosadienoic acid + 0.002 (4Z,7Z,10Z,13Z,16Z)-DPA + 0.002 (6Z,9Z)-octadecadienoic acid + 0.002 (6Z,9Z,12Z,15Z,18Z)-TPA + 0.002 (6Z,9Z,12Z,15Z,18Z,21Z)-THA + 0.002 (7Z)-octadecenoic acid + 0.002 (7Z)-tetradecenoic acid + 0.002 (9E)-tetradecenoic acid + 0.002 (9Z,12Z,15Z,18Z)-TTA + 0.002 (9Z,12Z,15Z,18Z,21Z)-TPA + 0.002 10,13,16,19-docosatetraenoic acid + 0.002 10,13,16-docosatriynoic acid + 0.002 12,15,18,21-tetracosatetraenoic acid + 0.002 13,16,19-docosatrienoic acid + 0.002 7-palmitoleic acid + 0.002 8,11-eicosadienoic acid + 0.002 9-eicosenoic acid + 0.002 9-heptadecylenic acid + 0.002 adrenic acid + 0.0136 arachidonate + 0.002 behenic acid + 0.002 cerotic acid + 0.002 cis-cetoleic acid + 0.002 cis-erucic acid + 0.002 cis-gondoic acid + 0.0453 cis-vaccenic acid + 0.003 DHA + 0.002 dihomo-gamma-linolenate + 0.002 DPA + 0.002 eicosanoate + 0.002 elaidate + 0.0068 EPA + 0.002 gamma-linolenate + 0.002 henicosanoic acid + 0.002 lauric acid + 0.002 lignocerate + 0.025 linoleate + 0.0075 linolenate + 0.002 margaric acid + 0.002 mead acid + 0.011 myristic acid + 0.002 nervonic acid + 0.002 nonadecylic acid + 0.061 oleate + 0.002 omega-3-arachidonic acid + 0.557 palmitate + 0.0358 palmitolate + 0.002 pentadecylic acid + 0.002 physeteric acid + 0.138 stearate + 0.002 stearidonic acid + 0.002 tricosanoic acid + 0.002 tridecylic acid + 0.002 ximenic acid in the cytosol. HMR_0692, no gene assigned. PMID 16137923.
- fatty acid pool <=> 0.0004 (10Z)-heptadecenoic acid + 0.0004 (11Z,14Z)-eicosadienoic acid + 0.0004 (11Z,14Z,17Z)-eicosatrienoic acid + 0.0004 (13Z)-eicosenoic acid + 0.0004 (13Z)-octadecenoic acid + 0.0004 (13Z,16Z)-docosadienoic acid + 0.0038 (4Z,7Z,10Z,13Z,16Z)-DPA + 0.0004 (6Z,9Z)-octadecadienoic acid + 0.0004 (6Z,9Z,12Z,15Z,18Z)-TPA + 0.0004 (6Z,9Z,12Z,15Z,18Z,21Z)-THA + 0.0004 (7Z)-octadecenoic acid + 0.0004 (7Z)-tetradecenoic acid + 0.0004 (9E)-tetradecenoic acid + 0.0004 (9Z,12Z,15Z,18Z)-TTA + 0.0004 (9Z,12Z,15Z,18Z,21Z)-TPA + 0.0004 10,13,16,19-docosatetraenoic acid + 0.0004 10,13,16-docosatriynoic acid + 0.0004 12,15,18,21-tetracosatetraenoic acid + 0.0004 13,16,19-docosatrienoic acid + 0.0004 7-palmitoleic acid + 0.0004 8,11-eicosadienoic acid + 0.0004 9-eicosenoic acid + 0.0004 9-heptadecylenic acid + 0.0014 adrenic acid + 0.1083 arachidonate + 0.0004 behenic acid + 0.0004 cerotic acid + 0.0004 cis-cetoleic acid + 0.0004 cis-erucic acid + 0.0004 cis-gondoic acid + 0.025 cis-vaccenic acid + 0.0278 DHA + 0.0215 dihomo-gamma-linolenate + 0.0059 DPA + 0.0004 eicosanoate + 0.0004 elaidate + 0.0116 EPA + 0.0029 gamma-linolenate + 0.0004 henicosanoic acid + 0.0004 lauric acid + 0.0004 lignocerate + 0.1915 linoleate + 0.0084 linolenate + 0.0004 margaric acid + 0.0004 mead acid + 0.0133 myristic acid + 0.0004 nervonic acid + 0.0004 nonadecylic acid + 0.1545 oleate + 0.0115 omega-3-arachidonic acid + 0.222 palmitate + 0.0219 palmitolate + 0.0004 pentadecylic acid + 0.0004 physeteric acid + 0.1498 stearate + 0.0025 stearidonic acid + 0.0004 tricosanoic acid + 0.0004 tridecylic acid + 0.0004 ximenic acid in the cytosol. Fatty acid pool formation and breakdown, no gene assigned.
- fatty acid-LD-TG2 pool (liver tissue) => 0.0001 (10Z)-heptadecenoic acid + 0.0001 (11Z,14Z)-eicosadienoic acid + 0.0001 (11Z,14Z,17Z)-eicosatrienoic acid + 0.0001 (13Z)-eicosenoic acid + 0.0001 (13Z)-octadecenoic acid + 0.0001 (13Z,16Z)-docosadienoic acid + 0.0016 (4Z,7Z,10Z,13Z,16Z)-DPA + 0.0001 (6Z,9Z)-octadecadienoic acid + 0.0001 (6Z,9Z,12Z,15Z,18Z)-TPA + 0.0001 (6Z,9Z,12Z,15Z,18Z,21Z)-THA + 0.0001 (7Z)-octadecenoic acid + 0.0001 (7Z)-tetradecenoic acid + 0.0001 (9E)-tetradecenoic acid + 0.0001 (9Z,12Z,15Z,18Z)-TTA + 0.0001 (9Z,12Z,15Z,18Z,21Z)-TPA + 0.0001 10,13,16,19-docosatetraenoic acid + 0.0001 10,13,16-docosatriynoic acid + 0.0001 12,15,18,21-tetracosatetraenoic acid + 0.0001 13,16,19-docosatrienoic acid + 0.0001 7-palmitoleic acid + 0.0001 8,11-eicosadienoic acid + 0.0001 9-eicosenoic acid + 0.0001 9-heptadecylenic acid + 0.0032 adrenic acid + 0.0521 arachidonate + 0.0001 behenic acid + 0.0001 cerotic acid + 0.0001 cis-cetoleic acid + 0.0001 cis-erucic acid + 0.0001 cis-gondoic acid + 0.0217 cis-vaccenic acid + 0.0081 DHA + 0.0023 dihomo-gamma-linolenate + 0.0018 DPA + 0.0001 eicosanoate + 0.0001 elaidate + 0.0003 EPA + 0.003 gamma-linolenate + 0.0001 henicosanoic acid + 0.0001 lauric acid + 0.0001 lignocerate + 0.281 linoleate + 0.0119 linolenate + 0.0001 margaric acid + 0.0001 mead acid + 0.0024 myristic acid + 0.0001 nervonic acid + 0.0001 nonadecylic acid + 0.4226 oleate + 0.0001 omega-3-arachidonic acid + 0.12 palmitate + 0.0229 palmitolate + 0.0001 pentadecylic acid + 0.0001 physeteric acid + 0.0384 stearate + 0.0025 stearidonic acid + 0.0001 tricosanoic acid + 0.0001 tridecylic acid + 0.0001 ximenic acid in the cytosol. HMR_0686, no gene assigned. PMID 16137923.
- fatty acid-LD-TG3 pool (liver tissue) => 0.0001 (10Z)-heptadecenoic acid + 0.0001 (11Z,14Z)-eicosadienoic acid + 0.0001 (11Z,14Z,17Z)-eicosatrienoic acid + 0.0001 (13Z)-eicosenoic acid + 0.0001 (13Z)-octadecenoic acid + 0.0001 (13Z,16Z)-docosadienoic acid + 0.0011 (4Z,7Z,10Z,13Z,16Z)-DPA + 0.0001 (6Z,9Z)-octadecadienoic acid + 0.0001 (6Z,9Z,12Z,15Z,18Z)-TPA + 0.0001 (6Z,9Z,12Z,15Z,18Z,21Z)-THA + 0.0001 (7Z)-octadecenoic acid + 0.0001 (7Z)-tetradecenoic acid + 0.0001 (9E)-tetradecenoic acid + 0.0001 (9Z,12Z,15Z,18Z)-TTA + 0.0001 (9Z,12Z,15Z,18Z,21Z)-TPA + 0.0001 10,13,16,19-docosatetraenoic acid + 0.0001 10,13,16-docosatriynoic acid + 0.0001 12,15,18,21-tetracosatetraenoic acid + 0.0001 13,16,19-docosatrienoic acid + 0.0001 7-palmitoleic acid + 0.0001 8,11-eicosadienoic acid + 0.0001 9-eicosenoic acid + 0.0001 9-heptadecylenic acid + 0.0022 adrenic acid + 0.0264 arachidonate + 0.0001 behenic acid + 0.0001 cerotic acid + 0.0001 cis-cetoleic acid + 0.0001 cis-erucic acid + 0.0001 cis-gondoic acid + 0.0194 cis-vaccenic acid + 0.0221 DHA + 0.0141 dihomo-gamma-linolenate + 0.0038 DPA + 0.0001 eicosanoate + 0.0001 elaidate + 0.0035 EPA + 0.0081 gamma-linolenate + 0.0001 henicosanoic acid + 0.0001 lauric acid + 0.0001 lignocerate + 0.278 linoleate + 0.0023 linolenate + 0.0001 margaric acid + 0.0001 mead acid + 0.003 myristic acid + 0.0001 nervonic acid + 0.0001 nonadecylic acid + 0.4519 oleate + 0.0001 omega-3-arachidonic acid + 0.0849 palmitate + 0.014 palmitolate + 0.0001 pentadecylic acid + 0.0001 physeteric acid + 0.0584 stearate + 0.0026 stearidonic acid + 0.0001 tricosanoic acid + 0.0001 tridecylic acid + 0.0001 ximenic acid in the cytosol. HMR_0687, no gene assigned. PMID 16137923.
- fatty acid-LD-PE pool (liver tissue) => 0.0005 (10Z)-heptadecenoic acid + 0.0005 (11Z,14Z)-eicosadienoic acid + 0.0005 (11Z,14Z,17Z)-eicosatrienoic acid + 0.0005 (13Z)-eicosenoic acid + 0.0005 (13Z)-octadecenoic acid + 0.0005 (13Z,16Z)-docosadienoic acid + 0.0052 (4Z,7Z,10Z,13Z,16Z)-DPA + 0.0005 (6Z,9Z)-octadecadienoic acid + 0.0005 (6Z,9Z,12Z,15Z,18Z)-TPA + 0.0005 (6Z,9Z,12Z,15Z,18Z,21Z)-THA + 0.0005 (7Z)-octadecenoic acid + 0.0005 (7Z)-tetradecenoic acid + 0.0005 (9E)-tetradecenoic acid + 0.0005 (9Z,12Z,15Z,18Z)-TTA + 0.0005 (9Z,12Z,15Z,18Z,21Z)-TPA + 0.0005 10,13,16,19-docosatetraenoic acid + 0.0005 10,13,16-docosatriynoic acid + 0.0005 12,15,18,21-tetracosatetraenoic acid + 0.0005 13,16,19-docosatrienoic acid + 0.0005 7-palmitoleic acid + 0.0005 8,11-eicosadienoic acid + 0.0005 9-eicosenoic acid + 0.0005 9-heptadecylenic acid + 0.0007 adrenic acid + 0.2125 arachidonate + 0.0005 behenic acid + 0.0005 cerotic acid + 0.0005 cis-cetoleic acid + 0.0005 cis-erucic acid + 0.0005 cis-gondoic acid + 0.0285 cis-vaccenic acid + 0.0459 DHA + 0.0411 dihomo-gamma-linolenate + 0.0067 DPA + 0.0005 eicosanoate + 0.0005 elaidate + 0.0221 EPA + 0.0011 gamma-linolenate + 0.0005 henicosanoic acid + 0.0005 lauric acid + 0.0005 lignocerate + 0.1312 linoleate + 0.0166 linolenate + 0.0005 margaric acid + 0.0005 mead acid + 0.0319 myristic acid + 0.0005 nervonic acid + 0.0005 nonadecylic acid + 0.0619 oleate + 0.0163 omega-3-arachidonic acid + 0.1243 palmitate + 0.0327 palmitolate + 0.0005 pentadecylic acid + 0.0005 physeteric acid + 0.1983 stearate + 0.0025 stearidonic acid + 0.0005 tricosanoic acid + 0.0005 tridecylic acid + 0.0005 ximenic acid in the cytosol. HMR_0689, no gene assigned. PMID 16137923.
- fatty acid-LD-PS pool (liver tissue) => 0.0005 (10Z)-heptadecenoic acid + 0.0005 (11Z,14Z)-eicosadienoic acid + 0.0005 (11Z,14Z,17Z)-eicosatrienoic acid + 0.0005 (13Z)-eicosenoic acid + 0.0005 (13Z)-octadecenoic acid + 0.0005 (13Z,16Z)-docosadienoic acid + 0.0055 (4Z,7Z,10Z,13Z,16Z)-DPA + 0.0005 (6Z,9Z)-octadecadienoic acid + 0.0005 (6Z,9Z,12Z,15Z,18Z)-TPA + 0.0005 (6Z,9Z,12Z,15Z,18Z,21Z)-THA + 0.0005 (7Z)-octadecenoic acid + 0.0005 (7Z)-tetradecenoic acid + 0.0005 (9E)-tetradecenoic acid + 0.0005 (9Z,12Z,15Z,18Z)-TTA + 0.0005 (9Z,12Z,15Z,18Z,21Z)-TPA + 0.0005 10,13,16,19-docosatetraenoic acid + 0.0005 10,13,16-docosatriynoic acid + 0.0005 12,15,18,21-tetracosatetraenoic acid + 0.0005 13,16,19-docosatrienoic acid + 0.0005 7-palmitoleic acid + 0.0005 8,11-eicosadienoic acid + 0.0005 9-eicosenoic acid + 0.0005 9-heptadecylenic acid + 0.0043 adrenic acid + 0.2005 arachidonate + 0.0005 behenic acid + 0.0005 cerotic acid + 0.0005 cis-cetoleic acid + 0.0005 cis-erucic acid + 0.0005 cis-gondoic acid + 0.0131 cis-vaccenic acid + 0.0931 DHA + 0.0089 dihomo-gamma-linolenate + 0.0329 DPA + 0.0005 eicosanoate + 0.0005 elaidate + 0.0286 EPA + 0.0011 gamma-linolenate + 0.0005 henicosanoic acid + 0.0005 lauric acid + 0.0005 lignocerate + 0.0177 linoleate + 0.0035 linolenate + 0.0005 margaric acid + 0.0005 mead acid + 0.0055 myristic acid + 0.0005 nervonic acid + 0.0005 nonadecylic acid + 0.0323 oleate + 0.0174 omega-3-arachidonic acid + 0.0337 palmitate + 0.0058 palmitolate + 0.0005 pentadecylic acid + 0.0005 physeteric acid + 0.4731 stearate + 0.0025 stearidonic acid + 0.0005 tricosanoic acid + 0.0005 tridecylic acid + 0.0005 ximenic acid in the cytosol. HMR_0690, no gene assigned. PMID 16137923.
- fatty acid-LD-PI pool (liver tissue) => 0.0005 (10Z)-heptadecenoic acid + 0.0005 (11Z,14Z)-eicosadienoic acid + 0.0005 (11Z,14Z,17Z)-eicosatrienoic acid + 0.0005 (13Z)-eicosenoic acid + 0.0005 (13Z)-octadecenoic acid + 0.0005 (13Z,16Z)-docosadienoic acid + 0.0124 (4Z,7Z,10Z,13Z,16Z)-DPA + 0.0005 (6Z,9Z)-octadecadienoic acid + 0.0005 (6Z,9Z,12Z,15Z,18Z)-TPA + 0.0005 (6Z,9Z,12Z,15Z,18Z,21Z)-THA + 0.0005 (7Z)-octadecenoic acid + 0.0005 (7Z)-tetradecenoic acid + 0.0005 (9E)-tetradecenoic acid + 0.0005 (9Z,12Z,15Z,18Z)-TTA + 0.0005 (9Z,12Z,15Z,18Z,21Z)-TPA + 0.0005 10,13,16,19-docosatetraenoic acid + 0.0005 10,13,16-docosatriynoic acid + 0.0005 12,15,18,21-tetracosatetraenoic acid + 0.0005 13,16,19-docosatrienoic acid + 0.0005 7-palmitoleic acid + 0.0005 8,11-eicosadienoic acid + 0.0005 9-eicosenoic acid + 0.0005 9-heptadecylenic acid + 0.0031 adrenic acid + 0.2118 arachidonate + 0.0005 behenic acid + 0.0005 cerotic acid + 0.0005 cis-cetoleic acid + 0.0005 cis-erucic acid + 0.0005 cis-gondoic acid + 0.0266 cis-vaccenic acid + 0.0269 DHA + 0.0228 dihomo-gamma-linolenate + 0.0101 DPA + 0.0005 eicosanoate + 0.0005 elaidate + 0.0043 EPA + 0.0012 gamma-linolenate + 0.0005 henicosanoic acid + 0.0005 lauric acid + 0.0005 lignocerate + 0.0678 linoleate + 0.0019 linolenate + 0.0005 margaric acid + 0.0005 mead acid + 0.0056 myristic acid + 0.0005 nervonic acid + 0.0005 nonadecylic acid + 0.136 oleate + 0.0179 omega-3-arachidonic acid + 0.0678 palmitate + 0.0053 palmitolate + 0.0005 pentadecylic acid + 0.0005 physeteric acid + 0.3553 stearate + 0.0027 stearidonic acid + 0.0005 tricosanoic acid + 0.0005 tridecylic acid + 0.0005 ximenic acid in the cytosol. HMR_0691, no gene assigned. PMID 16137923.
- 4(R)-hydroxy-dodec-(6Z)-enoate + CoA => (2E)-dodecenoyl-CoA + H+ + O2 in the mitochondria. HMR_1185, no gene assigned.
- 4(S)-hydroxy-dodec-(6Z)-enoate + CoA => (2E)-dodecenoyl-CoA + H+ + O2 in the mitochondria. HMR_1227, no gene assigned.
- HDL remnant => 2 apoA1 + 30 H+ + 90 PC-LD pool + 25 PE-LD pool + 30 PS-LD pool + 75 SM pool in the lysosome. HMR_5233, no gene assigned.
- 2 apoA1 + 20 cholesterol + 160 cholesterol-ester pool + 30 H+ + 90 PC-LD pool + 25 PE-LD pool + 30 PS-LD pool + 75 SM pool => HDL in the endoplasmic reticulum. HMR_5234, no gene assigned.
- LDL remnant => 25 2-lysolecithin pool + apoB100 + 110 CDP-diacylglycerol-LD-PI pool + 220 H+ + 425 PC-LD pool + 30 PE-LD pool + 160 SM pool in the lysosome. HMR_5238, no gene assigned.
- 25 2-lysolecithin pool + apoB100 + 110 CDP-diacylglycerol-LD-PI pool + 680 cholesterol + 1515 cholesterol-ester pool + 220 H+ + 425 PC-LD pool + 30 PE-LD pool + 160 SM pool => LDL in the endoplasmic reticulum. HMR_5239, no gene assigned.
- VLDL remnant => 165 2-lysolecithin pool + apoB100 + 7 apoE + 500 cholesterol + 1645 cholesterol-ester pool + H+ + 2165 PC-LD pool + 185 PE-LD pool + PI pool + 755 SM pool in the lysosome. HMR_5243, no gene assigned.
- cholesterol-ester pool <=> 0.0004 cholesterol-ester-10,13,16,19-docosa + 0.0004 cholesterol-ester-10,13,16-docosa + 0.0004 cholesterol-ester-10-hepta + 0.0004 cholesterol-ester-11,14,17-eico + 0.0004 cholesterol-ester-11,14-eicosa + 0.0004 cholesterol-ester-11-docose + 0.0004 cholesterol-ester-11-eico + 0.0004 cholesterol-ester-12,15,18,21-tetracosa + 0.0004 cholesterol-ester-13,16,19-doco + 0.0004 cholesterol-ester-13,16-docosa + 0.0004 cholesterol-ester-13-docose + 0.0004 cholesterol-ester-13-eicose + 0.0004 cholesterol-ester-13-octade + 0.0004 cholesterol-ester-15-tetra + 0.0278 cholesterol-ester-4,7,10,13,16,19-doco + 0.0038 cholesterol-ester-4,7,10,13,16-docosa + 0.0116 cholesterol-ester-5,8,11,14,17-eico + 0.0004 cholesterol-ester-5,8,11-eico + 0.0004 cholesterol-ester-5-tetra + 0.0004 cholesterol-ester-6,9,12,15,18,21-tetra + 0.0004 cholesterol-ester-6,9,12,15,18-tetraco + 0.0025 cholesterol-ester-6,9,12,15-octa + 0.0004 cholesterol-ester-6,9-octa + 0.0059 cholesterol-ester-7,10,13,16,19-docosa + 0.0014 cholesterol-ester-7,10,13,16-docosa + 0.0004 cholesterol-ester-7-hexa + 0.0004 cholesterol-ester-7-octade + 0.0004 cholesterol-ester-7-tetrade + 0.0115 cholesterol-ester-8,11,14,17-eico + 0.0004 cholesterol-ester-8,11-eico + 0.0004 cholesterol-ester-9,12,15,18,21-tetra + 0.0004 cholesterol-ester-9,12,15,18-tetraco + 0.0004 cholesterol-ester-9-eicose + 0.0004 cholesterol-ester-9-heptade + 0.0004 cholesterol-ester-9-octa + 0.0004 cholesterol-ester-9-tetrade + 0.1083 cholesterol-ester-arach + 0.025 cholesterol-ester-cis-vac + 0.0215 cholesterol-ester-dihomo-gamma + 0.0004 cholesterol-ester-docosa + 0.0004 cholesterol-ester-eico + 0.0029 cholesterol-ester-gamma-lin + 0.0004 cholesterol-ester-heneico + 0.0004 cholesterol-ester-hepta + 0.0004 cholesterol-ester-hexacosa + 0.0004 cholesterol-ester-hexecose + 0.0004 cholesterol-ester-laur + 0.1915 cholesterol-ester-lin + 0.0084 cholesterol-ester-linolen + 0.0133 cholesterol-ester-myrist + 0.0004 cholesterol-ester-nanode + 0.1545 cholesterol-ester-ol + 0.222 cholesterol-ester-palm + 0.0219 cholesterol-ester-palmn + 0.0004 cholesterol-ester-penta + 0.1498 cholesterol-ester-stea + 0.0004 cholesterol-ester-tetraco + 0.0004 cholesterol-ester-trico + 0.0004 cholesterol-ester-tridec in the lysosome. cholesterol-ester pool formation and breakdown, no gene assigned.
- 165 2-lysolecithin pool + apoB100 + 7 apoE + 500 cholesterol + 1645 cholesterol-ester pool + H+ + 2165 PC-LD pool + 185 PE-LD pool + PI pool + 755 SM pool + 10385 TAG-VLDL pool => VLDL in the endoplasmic reticulum. HMR_5244, no gene assigned.
- chylomicron remnant => 2-lysolecithin pool + apoB48 + apoE + 2 cholesterol + 3 cholesterol-ester pool + 2 H+ + PC-LD pool + PE-LD pool + PI pool + PS-LD pool + SM pool + 90 TAG-chylomicron pool in the lysosome. HMR_5247, no gene assigned.
- fatty acid-LD-PC pool (liver tissue) => 0.0005 (10Z)-heptadecenoic acid + 0.0005 (11Z,14Z)-eicosadienoic acid + 0.0005 (11Z,14Z,17Z)-eicosatrienoic acid + 0.0005 (13Z)-eicosenoic acid + 0.0005 (13Z)-octadecenoic acid + 0.0005 (13Z,16Z)-docosadienoic acid + 0.0039 (4Z,7Z,10Z,13Z,16Z)-DPA + 0.0005 (6Z,9Z)-octadecadienoic acid + 0.0005 (6Z,9Z,12Z,15Z,18Z)-TPA + 0.0005 (6Z,9Z,12Z,15Z,18Z,21Z)-THA + 0.0005 (7Z)-octadecenoic acid + 0.0005 (7Z)-tetradecenoic acid + 0.0005 (9E)-tetradecenoic acid + 0.0005 (9Z,12Z,15Z,18Z)-TTA + 0.0005 (9Z,12Z,15Z,18Z,21Z)-TPA + 0.0005 10,13,16,19-docosatetraenoic acid + 0.0005 10,13,16-docosatriynoic acid + 0.0005 12,15,18,21-tetracosatetraenoic acid + 0.0005 13,16,19-docosatrienoic acid + 0.0005 7-palmitoleic acid + 0.0005 8,11-eicosadienoic acid + 0.0005 9-eicosenoic acid + 0.0005 9-heptadecylenic acid + 0.0011 adrenic acid + 0.0709 arachidonate + 0.0005 behenic acid + 0.0005 cerotic acid + 0.0005 cis-cetoleic acid + 0.0005 cis-erucic acid + 0.0005 cis-gondoic acid + 0.0271 cis-vaccenic acid + 0.0252 DHA + 0.0228 dihomo-gamma-linolenate + 0.0056 DPA + 0.0005 eicosanoate + 0.0005 elaidate + 0.0109 EPA + 0.0036 gamma-linolenate + 0.0005 henicosanoic acid + 0.0005 lauric acid + 0.0005 lignocerate + 0.2479 linoleate + 0.0047 linolenate + 0.0005 margaric acid + 0.0005 mead acid + 0.0054 myristic acid + 0.0005 nervonic acid + 0.0005 nonadecylic acid + 0.1143 oleate + 0.0178 omega-3-arachidonic acid + 0.2781 palmitate + 0.0105 palmitolate + 0.0005 pentadecylic acid + 0.0005 physeteric acid + 0.1271 stearate + 0.0026 stearidonic acid + 0.0005 tricosanoic acid + 0.0005 tridecylic acid + 0.0005 ximenic acid in the endoplasmic reticulum. HMR_5257, no gene assigned. PMID 16137923.
- fatty acid pool <=> 0.0004 (10Z)-heptadecenoic acid + 0.0004 (11Z,14Z)-eicosadienoic acid + 0.0004 (11Z,14Z,17Z)-eicosatrienoic acid + 0.0004 (13Z)-eicosenoic acid + 0.0004 (13Z)-octadecenoic acid + 0.0004 (13Z,16Z)-docosadienoic acid + 0.0038 (4Z,7Z,10Z,13Z,16Z)-DPA + 0.0004 (6Z,9Z)-octadecadienoic acid + 0.0004 (6Z,9Z,12Z,15Z,18Z)-TPA + 0.0004 (6Z,9Z,12Z,15Z,18Z,21Z)-THA + 0.0004 (7Z)-octadecenoic acid + 0.0004 (7Z)-tetradecenoic acid + 0.0004 (9E)-tetradecenoic acid + 0.0004 (9Z,12Z,15Z,18Z)-TTA + 0.0004 (9Z,12Z,15Z,18Z,21Z)-TPA + 0.0004 10,13,16,19-docosatetraenoic acid + 0.0004 10,13,16-docosatriynoic acid + 0.0004 12,15,18,21-tetracosatetraenoic acid + 0.0004 13,16,19-docosatrienoic acid + 0.0004 7-palmitoleic acid + 0.0004 8,11-eicosadienoic acid + 0.0004 9-eicosenoic acid + 0.0004 9-heptadecylenic acid + 0.0014 adrenic acid + 0.1083 arachidonate + 0.0004 behenic acid + 0.0004 cerotic acid + 0.0004 cis-cetoleic acid + 0.0004 cis-erucic acid + 0.0004 cis-gondoic acid + 0.025 cis-vaccenic acid + 0.0278 DHA + 0.0215 dihomo-gamma-linolenate + 0.0059 DPA + 0.0004 eicosanoate + 0.0004 elaidate + 0.0116 EPA + 0.0029 gamma-linolenate + 0.0004 henicosanoic acid + 0.0004 lauric acid + 0.0004 lignocerate + 0.1915 linoleate + 0.0084 linolenate + 0.0004 margaric acid + 0.0004 mead acid + 0.0133 myristic acid + 0.0004 nervonic acid + 0.0004 nonadecylic acid + 0.1545 oleate + 0.0115 omega-3-arachidonic acid + 0.222 palmitate + 0.0219 palmitolate + 0.0004 pentadecylic acid + 0.0004 physeteric acid + 0.1498 stearate + 0.0025 stearidonic acid + 0.0004 tricosanoic acid + 0.0004 tridecylic acid + 0.0004 ximenic acid in the endoplasmic reticulum. Fatty acid pool formation and breakdown, no gene assigned.
- TAG-extraction => 0.5 TAG-chylomicron pool + 0.5 TAG-VLDL pool in the extracellular. HMR_9022, no gene assigned.
- 1-acylglycerol-3P pool <=> 0.0004 1-acylglycerol-3P-10,13,16,19-doco + 0.0004 1-acylglycerol-3P-10,13,16-docosa + 0.0004 1-acylglycerol-3P-10-heptade + 0.0004 1-acylglycerol-3P-11,14,17-eico + 0.0004 1-acylglycerol-3P-11,14-eicosa + 0.0004 1-acylglycerol-3P-11-docose + 0.0004 1-acylglycerol-3P-11-eico + 0.0004 1-acylglycerol-3P-12,15,18,21-tetra + 0.0004 1-acylglycerol-3P-13,16,19-doco + 0.0004 1-acylglycerol-3P-13,16-docosa + 0.0004 1-acylglycerol-3P-13-docose + 0.0004 1-acylglycerol-3P-13-eicose + 0.0004 1-acylglycerol-3P-13-octade + 0.0004 1-acylglycerol-3P-15-tetra + 0.0278 1-acylglycerol-3P-4,7,10,13,16,19-doco + 0.0038 1-acylglycerol-3P-4,7,10,13,16-docosa + 0.0116 1-acylglycerol-3P-5,8,11,14,17-eico + 0.0004 1-acylglycerol-3P-5,8,11-eico + 0.0004 1-acylglycerol-3P-5-tetrade + 0.0004 1-acylglycerol-3P-6,9,12,15,18,21-tetra + 0.0004 1-acylglycerol-3P-6,9,12,15,18-tetraco + 0.0025 1-acylglycerol-3P-6,9,12,15-octa + 0.0004 1-acylglycerol-3P-6,9-octa + 0.0059 1-acylglycerol-3P-7,10,13,16,19-docosa + 0.0014 1-acylglycerol-3P-7,10,13,16-docosa + 0.0004 1-acylglycerol-3P-7-hexade + 0.0004 1-acylglycerol-3P-7-octade + 0.0004 1-acylglycerol-3P-7-tetrade + 0.0115 1-acylglycerol-3P-8,11,14,17-eico + 0.0004 1-acylglycerol-3P-8,11-eico + 0.0004 1-acylglycerol-3P-9,12,15,18,21-tetra + 0.0004 1-acylglycerol-3P-9,12,15,18-tetraco + 0.0004 1-acylglycerol-3P-9-eicose + 0.0004 1-acylglycerol-3P-9-heptade + 0.0004 1-acylglycerol-3P-9-octade + 0.0004 1-acylglycerol-3P-9-tetrade + 0.1083 1-acylglycerol-3P-arach + 0.025 1-acylglycerol-3P-cis-vac + 0.0215 1-acylglycerol-3P-dihomo-gamma + 0.0004 1-acylglycerol-3P-docosa + 0.0004 1-acylglycerol-3P-eico + 0.0029 1-acylglycerol-3P-gamma-lin + 0.0004 1-acylglycerol-3P-heneico + 0.0004 1-acylglycerol-3P-heptade + 0.0004 1-acylglycerol-3P-hexacosa + 0.0004 1-acylglycerol-3P-hexecose + 0.0004 1-acylglycerol-3P-laur + 0.1915 1-acylglycerol-3P-lin + 0.0084 1-acylglycerol-3P-linolen + 0.0133 1-acylglycerol-3P-myrist + 0.0004 1-acylglycerol-3P-nanode + 0.1545 1-acylglycerol-3P-ol + 0.222 1-acylglycerol-3P-palm + 0.0219 1-acylglycerol-3P-palmn + 0.0004 1-acylglycerol-3P-pentade + 0.1498 1-acylglycerol-3P-stea + 0.0004 1-acylglycerol-3P-tetraco + 0.0004 1-acylglycerol-3P-trico + 0.0004 1-acylglycerol-3P-tridec in the cytosol. 1-acylglycerol-3-phosphate pool formation and breakdown, no gene assigned.
- 0.0001 1-acylglycerol-3P-10,13,16,19-doco + 0.0001 1-acylglycerol-3P-10,13,16-docosa + 0.0001 1-acylglycerol-3P-10-heptade + 0.0001 1-acylglycerol-3P-11,14,17-eico + 0.0001 1-acylglycerol-3P-11,14-eicosa + 0.0001 1-acylglycerol-3P-11-docose + 0.0001 1-acylglycerol-3P-11-eico + 0.0001 1-acylglycerol-3P-12,15,18,21-tetra + 0.0001 1-acylglycerol-3P-13,16,19-doco + 0.0001 1-acylglycerol-3P-13,16-docosa + 0.0001 1-acylglycerol-3P-13-docose + 0.0001 1-acylglycerol-3P-13-eicose + 0.0001 1-acylglycerol-3P-13-octade + 0.0001 1-acylglycerol-3P-15-tetra + 0.0005 1-acylglycerol-3P-4,7,10,13,16,19-doco + 0.0001 1-acylglycerol-3P-4,7,10,13,16-docosa + 0.0013 1-acylglycerol-3P-5,8,11,14,17-eico + 0.0001 1-acylglycerol-3P-5,8,11-eico + 0.0001 1-acylglycerol-3P-5-tetrade + 0.0001 1-acylglycerol-3P-6,9,12,15,18,21-tetra + 0.0001 1-acylglycerol-3P-6,9,12,15,18-tetraco + 0.0028 1-acylglycerol-3P-6,9,12,15-octa + 0.0001 1-acylglycerol-3P-6,9-octa + 0.0017 1-acylglycerol-3P-7,10,13,16,19-docosa + 0.0001 1-acylglycerol-3P-7,10,13,16-docosa + 0.0286 1-acylglycerol-3P-7-hexade + 0.0001 1-acylglycerol-3P-7-octade + 0.0001 1-acylglycerol-3P-7-tetrade + 0.0001 1-acylglycerol-3P-8,11,14,17-eico + 0.0001 1-acylglycerol-3P-8,11-eico + 0.0001 1-acylglycerol-3P-9,12,15,18,21-tetra + 0.0001 1-acylglycerol-3P-9,12,15,18-tetraco + 0.0001 1-acylglycerol-3P-9-eicose + 0.0001 1-acylglycerol-3P-9-heptade + 0.0001 1-acylglycerol-3P-9-octade + 0.0001 1-acylglycerol-3P-9-tetrade + 0.0024 1-acylglycerol-3P-arach + 0.0208 1-acylglycerol-3P-cis-vac + 0.0013 1-acylglycerol-3P-dihomo-gamma + 0.0001 1-acylglycerol-3P-docosa + 0.0001 1-acylglycerol-3P-eico + 0.0048 1-acylglycerol-3P-gamma-lin + 0.0001 1-acylglycerol-3P-heneico + 0.0001 1-acylglycerol-3P-heptade + 0.0001 1-acylglycerol-3P-hexacosa + 0.0001 1-acylglycerol-3P-hexecose + 0.0001 1-acylglycerol-3P-laur + 0.0741 1-acylglycerol-3P-lin + 0.0037 1-acylglycerol-3P-linolen + 0.0096 1-acylglycerol-3P-myrist + 0.0001 1-acylglycerol-3P-nanode + 0.122 1-acylglycerol-3P-ol + 0.64 1-acylglycerol-3P-palm + 0.0001 1-acylglycerol-3P-palmn + 0.0001 1-acylglycerol-3P-pentade + 0.082 1-acylglycerol-3P-stea + 0.0001 1-acylglycerol-3P-tetraco + 0.0001 1-acylglycerol-3P-trico + 0.0001 1-acylglycerol-3P-tridec => 1-acylglycerol-3P-LD-TG1 pool (liver tissue) in the cytosol. HMR_0555, no gene assigned. PMID 16137923.
- 0.0005 1-acylglycerol-3P-10,13,16,19-doco + 0.0005 1-acylglycerol-3P-10,13,16-docosa + 0.0005 1-acylglycerol-3P-10-heptade + 0.0005 1-acylglycerol-3P-11,14,17-eico + 0.0005 1-acylglycerol-3P-11,14-eicosa + 0.0005 1-acylglycerol-3P-11-docose + 0.0005 1-acylglycerol-3P-11-eico + 0.0005 1-acylglycerol-3P-12,15,18,21-tetra + 0.0005 1-acylglycerol-3P-13,16,19-doco + 0.0005 1-acylglycerol-3P-13,16-docosa + 0.0005 1-acylglycerol-3P-13-docose + 0.0005 1-acylglycerol-3P-13-eicose + 0.0005 1-acylglycerol-3P-13-octade + 0.0005 1-acylglycerol-3P-15-tetra + 0.0252 1-acylglycerol-3P-4,7,10,13,16,19-doco + 0.0039 1-acylglycerol-3P-4,7,10,13,16-docosa + 0.0109 1-acylglycerol-3P-5,8,11,14,17-eico + 0.0005 1-acylglycerol-3P-5,8,11-eico + 0.0005 1-acylglycerol-3P-5-tetrade + 0.0005 1-acylglycerol-3P-6,9,12,15,18,21-tetra + 0.0005 1-acylglycerol-3P-6,9,12,15,18-tetraco + 0.0026 1-acylglycerol-3P-6,9,12,15-octa + 0.0005 1-acylglycerol-3P-6,9-octa + 0.0056 1-acylglycerol-3P-7,10,13,16,19-docosa + 0.0011 1-acylglycerol-3P-7,10,13,16-docosa + 0.0105 1-acylglycerol-3P-7-hexade + 0.0005 1-acylglycerol-3P-7-octade + 0.0005 1-acylglycerol-3P-7-tetrade + 0.0178 1-acylglycerol-3P-8,11,14,17-eico + 0.0005 1-acylglycerol-3P-8,11-eico + 0.0005 1-acylglycerol-3P-9,12,15,18,21-tetra + 0.0005 1-acylglycerol-3P-9,12,15,18-tetraco + 0.0005 1-acylglycerol-3P-9-eicose + 0.0005 1-acylglycerol-3P-9-heptade + 0.0005 1-acylglycerol-3P-9-octade + 0.0005 1-acylglycerol-3P-9-tetrade + 0.0709 1-acylglycerol-3P-arach + 0.0271 1-acylglycerol-3P-cis-vac + 0.0228 1-acylglycerol-3P-dihomo-gamma + 0.0005 1-acylglycerol-3P-docosa + 0.0005 1-acylglycerol-3P-eico + 0.0036 1-acylglycerol-3P-gamma-lin + 0.0005 1-acylglycerol-3P-heneico + 0.0005 1-acylglycerol-3P-heptade + 0.0005 1-acylglycerol-3P-hexacosa + 0.0005 1-acylglycerol-3P-hexecose + 0.0005 1-acylglycerol-3P-laur + 0.2479 1-acylglycerol-3P-lin + 0.0047 1-acylglycerol-3P-linolen + 0.0054 1-acylglycerol-3P-myrist + 0.0005 1-acylglycerol-3P-nanode + 0.1143 1-acylglycerol-3P-ol + 0.2781 1-acylglycerol-3P-palm + 0.0005 1-acylglycerol-3P-palmn + 0.0005 1-acylglycerol-3P-pentade + 0.1271 1-acylglycerol-3P-stea + 0.0005 1-acylglycerol-3P-tetraco + 0.0005 1-acylglycerol-3P-trico + 0.0005 1-acylglycerol-3P-tridec => 1-acylglycerol-3P-LD-PC pool (liver tissue) in the cytosol. HMR_0556, no gene assigned. PMID 16137924.
- 0.0005 1-acylglycerol-3P-10,13,16,19-doco + 0.0005 1-acylglycerol-3P-10,13,16-docosa + 0.0005 1-acylglycerol-3P-10-heptade + 0.0005 1-acylglycerol-3P-11,14,17-eico + 0.0005 1-acylglycerol-3P-11,14-eicosa + 0.0005 1-acylglycerol-3P-11-docose + 0.0005 1-acylglycerol-3P-11-eico + 0.0005 1-acylglycerol-3P-12,15,18,21-tetra + 0.0005 1-acylglycerol-3P-13,16,19-doco + 0.0005 1-acylglycerol-3P-13,16-docosa + 0.0005 1-acylglycerol-3P-13-docose + 0.0005 1-acylglycerol-3P-13-eicose + 0.0005 1-acylglycerol-3P-13-octade + 0.0005 1-acylglycerol-3P-15-tetra + 0.0459 1-acylglycerol-3P-4,7,10,13,16,19-doco + 0.0052 1-acylglycerol-3P-4,7,10,13,16-docosa + 0.0221 1-acylglycerol-3P-5,8,11,14,17-eico + 0.0005 1-acylglycerol-3P-5,8,11-eico + 0.0005 1-acylglycerol-3P-5-tetrade + 0.0005 1-acylglycerol-3P-6,9,12,15,18,21-tetra + 0.0005 1-acylglycerol-3P-6,9,12,15,18-tetraco + 0.0025 1-acylglycerol-3P-6,9,12,15-octa + 0.0005 1-acylglycerol-3P-6,9-octa + 0.0067 1-acylglycerol-3P-7,10,13,16,19-docosa + 0.0007 1-acylglycerol-3P-7,10,13,16-docosa + 0.0327 1-acylglycerol-3P-7-hexade + 0.0005 1-acylglycerol-3P-7-octade + 0.0005 1-acylglycerol-3P-7-tetrade + 0.0163 1-acylglycerol-3P-8,11,14,17-eico + 0.0005 1-acylglycerol-3P-8,11-eico + 0.0005 1-acylglycerol-3P-9,12,15,18,21-tetra + 0.0005 1-acylglycerol-3P-9,12,15,18-tetraco + 0.0005 1-acylglycerol-3P-9-eicose + 0.0005 1-acylglycerol-3P-9-heptade + 0.0005 1-acylglycerol-3P-9-octade + 0.0005 1-acylglycerol-3P-9-tetrade + 0.2125 1-acylglycerol-3P-arach + 0.0285 1-acylglycerol-3P-cis-vac + 0.0411 1-acylglycerol-3P-dihomo-gamma + 0.0005 1-acylglycerol-3P-docosa + 0.0005 1-acylglycerol-3P-eico + 0.0011 1-acylglycerol-3P-gamma-lin + 0.0005 1-acylglycerol-3P-heneico + 0.0005 1-acylglycerol-3P-heptade + 0.0005 1-acylglycerol-3P-hexacosa + 0.0005 1-acylglycerol-3P-hexecose + 0.0005 1-acylglycerol-3P-laur + 0.1312 1-acylglycerol-3P-lin + 0.0166 1-acylglycerol-3P-linolen + 0.0319 1-acylglycerol-3P-myrist + 0.0005 1-acylglycerol-3P-nanode + 0.0619 1-acylglycerol-3P-ol + 0.1243 1-acylglycerol-3P-palm + 0.0005 1-acylglycerol-3P-palmn + 0.0005 1-acylglycerol-3P-pentade + 0.1983 1-acylglycerol-3P-stea + 0.0005 1-acylglycerol-3P-tetraco + 0.0005 1-acylglycerol-3P-trico + 0.0005 1-acylglycerol-3P-tridec => 1-acylglycerol-3P-LD-PE pool (liver tissue) in the cytosol. HMR_0557, no gene assigned. PMID 16137925.